Ubiquinone biosynthesis in Desulfosudis oleivorans Hxd3

Genome GCF_000018405.1 (Thermodesulfobacteriota); 5 of 9 orthologous groups present.

- UbiA, 4-hydroxybenzoate polyprenyltransferase (COG0382; EC 2.5.1.39): DOLE_RS01930 (WP_012173812.1, 577 aa), DOLE_RS16515 (WP_269719168.1, 289 aa)
- UbiD, 3-polyprenyl-4-hydroxybenzoate decarboxylase catalytic subunit (COG0043; EC 4.1.1.98): DOLE_RS16525 (WP_012176625.1, 594 aa)
- UbiX, 3-polyprenyl-4-hydroxybenzoate decarboxylase partner subunit (COG0163; EC 2.5.1.129): DOLE_RS16520 (WP_041280666.1, 201 aa)
- AarF, Probable protein kinase of UbiI (COG0661): DOLE_RS03335 (WP_012174076.1, 565 aa), DOLE_RS16945 (WP_083766500.1, 510 aa)
- UbiG, 2-polyprenyl-6-hydroxyphenol methylase (COG2227; EC 2.1.1.222): DOLE_RS10065 (WP_012175378.1, 407 aa), DOLE_RS10075 (WP_208596978.1, 319 aa), DOLE_RS16405 (WP_012176602.1, 187 aa), DOLE_RS17375 (WP_012175226.1, 310 aa), DOLE_RS17525 (WP_012175805.1, 220 aa)
Not found in this genome: UbiC (COG3161), UbiH (COG0654), COQ7 (COG2941), COQ4 (COG5031)
